Fatty acid metabolism in Panurus biarmicus

Class: Lipid metabolism. Proteins placed by automatic annotation (unreviewed entries).

Member: palmitoyl-CoA hydrolase (EC 3.1.2.2). Genes: Acot11 (PANBIA_R00429, A0A7K6M498)
  hexadecanoyl-CoA + H2O = hexadecanoate + CoA + H(+) [RHEA:16645]
  tetradecanoyl-CoA + H2O = tetradecanoate + CoA + H(+) [RHEA:40119]
  dodecanoyl-CoA + H2O = dodecanoate + CoA + H(+) [RHEA:30135]
  butanoyl-CoA + H2O = butanoate + CoA + H(+) [RHEA:40111]
Other members. Genes: Ube2v1 (PANBIA_R02291, A0A7K6MQG9), Tmem189 (PANBIA_R06727, A0A7K6MW51)
